# beta-Alanine metabolism - Kytococcus sedentarius
KEGG pathway kse00410
Organism: Kytococcus sedentarius (Prokaryotes > Bacteria > Actinomycetota > Kytococcus)
Genes are placed on KEGG's reference pathway by orthology. The organism may not use every step.
Class: Metabolism > Metabolism of other amino acids

## Reactions
  Propanoyl-CoA <=> Propenoyl-CoA. Propanoyl-CoA + Oxygen <=> Propenoyl-CoA + Hydrogen peroxide (R12356, EC 1.3.3.6). Catalysed by acyl-CoA oxidase: Ksed_21270.
  Propenoyl-CoA <=> 3-Hydroxypropionyl-CoA. 3-Hydroxypropionyl-CoA <=> Propenoyl-CoA + H2O (R03045, EC 4.2.1.17). Catalysed by enoyl-CoA hydratase: Ksed_09590, Ksed_19110.
  3-Aminopropanal => beta-Alanine. 3-Aminopropanal + NAD+ + H2O <=> beta-Alanine + NADH + H+ (R00904, EC 1.2.1.3). Catalysed by aldehyde dehydrogenase (NAD+): Ksed_14840.
  4-Aminobutyraldehyde => 4-Aminobutanoate. 4-Aminobutyraldehyde + NAD+ + H2O <=> 4-Aminobutanoate + NADH + H+ (R02549, EC 1.2.1.3). Catalysed by aldehyde dehydrogenase (NAD+): Ksed_14840.

## Compounds on the reference map, across all species
Acetyl-CoA; L-Aspartate; Malonyl-CoA; beta-Alanine; Propanoyl-CoA; Uracil; L-Histidine; 3-Oxopropanoate; Spermidine; 4-Aminobutanoate; Malonate; Carnosine; 5,6-Dihydrouracil; 4-Aminobutyraldehyde; Spermine; Propynoate; Pantothenate; Propenoyl-CoA; 1,3-Diaminopropane; 3-Hydroxypropanoate; N-Acetyl-beta-alanine; beta-Alanyl-N(pi)-methyl-L-histidine; beta-Alanyl-CoA; 3-Ureidopropionate; D-4'-Phosphopantothenate; Quinolinate; beta-Alanyl-L-arginine; beta-Alanyl-L-lysine; 3-Aminopropanal; 3-Hydroxypropionyl-CoA; beta-Nitropropanoate; 3-Aminopropiononitrile

## Related pathways
  Fatty acid biosynthesis; Pyrimidine metabolism; Alanine, aspartate and glutamate metabolism; Arginine and proline metabolism; Cyanoamino acid metabolism; Propanoate metabolism; Pantothenate and CoA biosynthesis
